Organism: Sphingomonas alpina. Proteins placed by automatic annotation (unreviewed entries).

Sub-pathway: UDP from UMP (UMPK route)
Step 1 of 1: UMP kinase (EC 2.7.4.22). Genes: pyrH (H3Z74_09240, A0A7H0LNQ1)
  UMP + ATP = UDP + ADP [RHEA:24400]

Sub-pathway: CTP from UDP
Step 2 of 2: CTP synthase (glutamine hydrolyzing) (EC 6.3.4.2). Genes: pyrG (H3Z74_08630, A0A7H0LNE4)
  UTP + L-glutamine + ATP + H2O = CTP + L-glutamate + ADP + phosphate + 2 H(+) [RHEA:26426]
  L-glutamine + H2O = L-glutamate + NH4(+) [RHEA:15889]
  UTP + NH4(+) + ATP = CTP + ADP + phosphate + 2 H(+) [RHEA:16597]

Pathway: CTP biosynthesis via de novo pathway (pyrimidine metabolism) in Sphingomonas alpina.
